Pathway: Ethylbenzene degradation - Sphingorhabdus sp. YGSMI21
KEGG pathway sphy00642
Organism: Sphingorhabdus sp. YGSMI21 (Prokaryotes > Bacteria > Alphaproteobacteria > Sphingorhabdus)
The steps and any description are KEGG's general ones. This genome's genes are matched to them by orthology.
Class: Metabolism > Xenobiotics biodegradation and metabolism

## Reactions
Ethylbenzene => Styrene. Ethylbenzene <=> Styrene + 2 H+ (R05424, EC 1.14.12.12). Catalysed by naphthalene 1,2-dioxygenase subunit alpha: CHN51_07270.
Ethylbenzene => (S)-1-Phenylethanol. Ethylbenzene + Oxygen + NADH + H+ <=> (S)-1-Phenylethanol + NAD+ + H2O (R05425, EC 1.14.12.12). Catalysed by naphthalene 1,2-dioxygenase subunit alpha: CHN51_07270.
Acetophenone => 2-Hydroxyacetophenone. 2 Acetophenone + Oxygen <=> 2 2-Hydroxyacetophenone (R05427, EC 1.14.12.12). Catalysed by naphthalene 1,2-dioxygenase subunit alpha: CHN51_07270.
Benzoylacetyl-CoA => Acetyl-CoA + Benzoyl-CoA. Benzoylacetyl-CoA + CoA <=> Benzoyl-CoA + Acetyl-CoA (R05506, EC 2.3.1.16). Catalysed by acetyl-CoA acyltransferase: CHN51_07890, CHN51_08500, CHN51_15060.
(S)-1-Phenylethanol => Acetophenone. (S)-1-Phenylethanol + Oxygen + NADH + H+ <=> Acetophenone + NAD+ + 2 H2O (R05426, EC 1.14.12.12). Catalysed by naphthalene 1,2-dioxygenase subunit alpha: CHN51_07270.
Ethylbenzene => cis-1,2-Dihydro-3-ethylcatechol. Ethylbenzene + Oxygen + NADH + H+ <=> cis-1,2-Dihydro-3-ethylcatechol + NAD+ (R05440, EC 1.14.12.-). Catalysed by ethylbenzene dioxygenase subunit alpha: CHN51_07025; ethylbenzene dioxygenase subunit beta: CHN51_07020, CHN51_07030; ethylbenzene dioxygenase ferredoxin component: CHN51_06905.
